Type V secretion system in Gibbsiella quercinecans FRB97

Genome GCF_002291425.1 (Gammaproteobacteria); 2 of 4 orthologous groups present.

- FhaC, Two-partner (type Vb) secretion system  protein, HlyB/FhaC/ShlB/HecB family (COG2831): AWC35_RS18750 (WP_095847714.1, 581 aa)
- TamB, Autotransporter translocation and assembly protein TamB (COG2911): AWC35_RS09600 (WP_095846127.1, 1272 aa)
Not found in this genome: Hia (COG5295), EstA (COG5571)
